Organism: Bradyrhizobium hipponense. Proteins placed by automatic annotation (unreviewed entries).

Sub-pathway: glycine from L-threonine
Step 2 of 2: glycine C-acetyltransferase (EC 2.3.1.29). Genes: kbl (FXV83_35810, A0A5S4YBS4)
  glycine + acetyl-CoA = (2S)-2-amino-3-oxobutanoate + CoA [RHEA:20736]

Pathway: L-threonine degradation via oxydo-reductase pathway (amino-acid degradation) in Bradyrhizobium hipponense.
